Nitrate reduction (assimilation) in Aeromonas salmonicida subsp. pectinolytica 34mel

Class: Nitrogen metabolism. Proteins placed by automatic annotation (unreviewed entries).

Member: nitrite reductase (cytochrome; ammonia-forming) (EC 1.7.2.2). Genes: nrfA (Asalp_23110, T0PT31)
  6 Fe(III)-[cytochrome c] + NH4(+) + 2 H2O = 6 Fe(II)-[cytochrome c] + nitrite + 8 H(+) [RHEA:13089]
Other members. Genes: nirB (Asalp_43020, T0PNQ8), nasB1 (Asalp_37760, T0QR88)
